PpGpp biosynthesis in Rhodococcoides kyotonense

Class: Purine metabolism. Proteins placed by automatic annotation (unreviewed entries).

Sub-pathway: ppGpp from GTP
Step 1 of 2: GTP diphosphokinase (EC 2.7.6.5). Genes: A3K89_02690 (A0A177YGH5), SAMN05421642_101207 (A0A239CWC9)
  GTP + ATP = guanosine 3'-diphosphate 5'-triphosphate + AMP [RHEA:22088]
